Organism: Marinobacter confluentis. Proteins placed by automatic annotation (unreviewed entries).

Member: anhydro-N-acetylmuramic acid kinase (EC 2.7.1.170). Genes: anmK (E5Q11_16225, A0A4Z1CEN2)
  1,6-anhydro-N-acetyl-beta-muramate + ATP + H2O = N-acetyl-D-muramate 6-phosphate + ADP + H(+) [RHEA:24952]
Member: UDP-N-acetylmuramate L-alanyl-gamma-D-glutamyl-meso-2,6-diaminoheptanedioate ligase (EC 6.3.2.45). Genes: mpl (E5Q11_16610, A0A4Z1BG08)
  UDP-N-acetyl-alpha-D-muramate + L-alanyl-gamma-D-glutamyl-meso-2,6-diaminopimelate + ATP = UDP-N-acetyl-alpha-D-muramoyl-L-alanyl-gamma-D-glutamyl-meso-2,6-diaminopimelate + ADP + phosphate + H(+) [RHEA:29563]

Pathway: peptidoglycan recycling (cell wall biogenesis) in Marinobacter confluentis.
